Pathway: NOD-like receptor signaling pathway - Hylobates moloch (silvery gibbon)
KEGG pathway hmh04621
Organism: Hylobates moloch (silvery gibbon) (Eukaryotes > Animals > Mammals > Primates)
The steps and any description are KEGG's general ones. This genome's genes are matched to them by orthology.
Class: Organismal Systems > Immune system

Specific families of pattern recognition receptors are responsible for detecting various pathogens and generating innate immune responses. The intracellular NOD-like receptor (NLR) family contains more than 20 members in mammals and plays a pivotal role in the recognition of intracellular ligands. NOD1 and NOD2, two prototypic NLRs, sense the cytosolic presence of the bacterial peptidoglycan fragments that escaped from endosomal compartments, driving the activation of NF-{kappa}B and MAPK, cytokine production and apoptosis. On the other hand, a different set of NLRs induces caspase-1 activation through the assembly of multiprotein complexes called inflammasomes. The activated of caspase-1 regulates maturation of the pro-inflammatory cytokines IL-1B, IL-18 and drives pyroptosis.

Interactions and regulation (reference wiring, genes placed by orthology)
- SUGT1 activates NOD1.
- NOD1 activates ATG16L1 and RIPK2.
- ATG16L1 binds ATG5 and ATG12.
- ATG16L1 activates GABARAP group (GABARAP, GABARAPL2, GABARAPL1, MAP1LC3C, MAP1LC3A, MAP1LC3B, 116463324 [GABARAP], 116463648 [GABARAP], 116459062 [MAP1LC], 116479655 [MAP1LC]).
- ATG12 activates GABARAP group.
- ATG5 binds ATG12.
- ATG5 activates GABARAP group.
- RIPK2 activates IKBKG.
- IKBKG binds CHUK/IKBKB.
- CHUK/IKBKB phosphorylates NFKBIA/NFKBIB.
- NFKBIA/NFKBIB dissociates from NFKB1/RELA.
- NFKB1/RELA activates IL1B, IL18, IL6, TNF, CXCL8, CXCL1/116466971 [CXCL1_2_3]/116475080 [CXCL1_2_3], 116474482 [CCL2], CCL5 and CAMP.
- RIPK2 activates TAB1 group (TAB1, TAB3, 116463159 [MAP3K7IP2], 116463202 [MAP3K7IP2]) and TRAF3.
- TRAF3 activates IKBKE.
- IKBKE binds TBK1 and TANK.
- IKBKE activates IRF3/IRF7 by phosphorylation.
- IRF3/IRF7 activates IFNB1 group (IFNB1, 116458330 [IFNA], 116458331 [IFNA], 116458332 [IFNA], 116458527 [IFNA], 116458611 [IFNA], 116458660 [IFNA]).
- TAB1 group binds MAP3K7.
- MAP3K7 activates CHUK/IKBKB, MAPK1/MAPK3, MAPK8/MAPK10/MAPK9 and MAPK12 group (MAPK12, MAPK11, MAPK14, MAPK13) by phosphorylation.
- MAPK1/MAPK3 activates JUN by phosphorylation.
- JUN activates IL1B, IL18, IL6, TNF, CXCL8, CXCL1/116466971 [CXCL1_2_3]/116475080 [CXCL1_2_3], 116474482 [CCL2], CCL5 and CAMP.
- MAPK12 group activates JUN by phosphorylation.
- MAPK8/MAPK10/MAPK9 activates JUN by phosphorylation.
- SHARPIN/RBCK1/RNF31 activates RIPK2 by ubiquitination.
- XIAP/116479588 [XIAP] activates RIPK2 by ubiquitination.
- BIRC3/BIRC2 activates RIPK2 by ubiquitination.
- CARD6 activates RIPK2.
- 116463836 [TRIP6]/116463863 [TRIP6] activates RIPK2.
- CARD9 activates RIPK2.
- TRAF2/TRAF5/TRAF6 activates RIPK2.
- TNFAIP3 activates RIPK2.
- NOD2 activates MAVS.
- MAVS activates TRAF3.
- ERBIN inhibits NOD2.
- NOD2 activates RIPK2, ATG12, ATG5 and ATG16L1.
- NLRX1 inhibits MAVS.
- ATP activates P2RX7.
- CTSB activates NLRP3.
- NLRP3 binds CARD8 and PYCARD.
- PYCARD binds 116476876 [CASP1].
- BCL2 inhibits NLRP1.
- NLRP1 binds PYCARD.
- PYCARD activates 116476876 [CASP1].
- BCL2L1 inhibits NLRP1.
- NOD2 activates NLRP1.
- IRF9 binds STAT1/STAT2.
- Calcium cation activates CASR/GPRC6A.
- CASR/GPRC6A activates PLCB4 group (PLCB4, PLCB1, PLCB3, PLCB2).
- PLCB4 group activates D-myo-Inositol 1,4,5-trisphosphate.
- D-myo-Inositol 1,4,5-trisphosphate activates ITPR1/ITPR2/ITPR3.
- ITPR1/ITPR2/ITPR3 activates Calcium cation.
- Calcium cation activates NLRP3.
- RNASEL activates DHX33/116468372 [DHX33].
- DHX33/116468372 [DHX33] binds MAVS.
- MAVS activates NLRP3 by binding.
- MAVS binds MFN2.
- NEK7 activates NLRP3.
- BRCC3/116471919 [BRCC3] activates NLRP3.
- GPSM3 inhibits NLRP3.
- PYDC1 inhibits PYCARD.
- PYDC2 inhibits PYCARD.
- CASP8 activates 116476876 [CASP1].
- CASP8 binds FADD.
- 116476195 [CASP12] inhibits 116476876 [CASP1].
- 116476875 [CASP5] activates GSDMD.
- GSDMD activates NLRP3.
- 116476873 [CASP4] activates GSDMD.
- TLR4 activates TICAM1/116457855 [TRIF] and MYD88.
- TICAM1/116457855 [TRIF] activates IRF3/IRF7.
- MYD88 activates IRAK4.
- IRAK4 binds TRAF6.
- IRAK4 activates IKBKG.
- NFKBIA/NFKBIB activates NFKB1/RELA by dissociation.
- NFKB1/RELA activates NLRP3.
- TRAF6 binds IKBKG.
- IFNB1 group activates IFNAR1/IFNAR2.
- IFNAR1/IFNAR2 activates JAK1 and TYK2.
- JAK1 binds TYK2.
- JAK1 activates STAT1/STAT2.
- NAMPT activates CYBB.
- CYBB binds 116470716 [CYBA].
- L-Homocysteine activates CYBB.
- RIPK1/RIPK3 activates DNM1L.
- TXNIP binds TXN2 group (TXN2, TXN, 116466686 [TXN], 116482881 [TXN], 116485115 [TXN]).
- TXNIP activates NLRP3.
- SUGT1 activates NLRP3.
- SUGT1 binds HSP90AB1/HSP90AA1.
- HSP90AB1/HSP90AA1 binds NLRP3.
- NLRP6 binds PYCARD.
- Nitric oxide inhibits NLRP3.
- IRGM inhibits NLRP3.
- MEFV binds PSTPIP1.
- MEFV inhibits PYCARD.
- NAIP activates NLRC4.
- NLRC4 binds PYCARD.
- NLRP7 binds PYCARD.
- NLRP12 binds PYCARD.
- 116476876 [CASP1] activates IL1B, IL18 and GSDMD.
- NLRP12 inhibits NFKB1/RELA.
- RHOA/116469279 [RHOA] activates PKN1 group (PKN1, PKN2, 116464828 [PKN2], 116465256 [PKN2], 116467394 [PKN2], 116467486 [PKN2]).
- 116469242 [IFI16] inhibits AIM2.
- AIM2 binds PYCARD.
- TP53BP1 inhibits AIM2.
- PRKCD activates NLRC4 by phosphorylation.
- PYDC5 inhibits AIM2.
- 116469242 [IFI16] activates STING1.
- STING1 activates TBK1.
- TBK1 activates IRF3/IRF7 and NFKB1/RELA.
- NFKB1/RELA activates IFNB1 group.
- The complex of PKN1 group + YWHAE inhibits MEFV by phosphorylation.
- MEFV binds PYCARD.
- 116469242 [IFI16] binds PYCARD.
- PSTPIP1 activates MEFV.

Genes
- CARD6 (116457076): LOW QUALITY PROTEIN: caspase recruitment domain-containing protein 6 [K12797]
- JUN (116457363): transcription factor Jun [K04448]
- IKBKE (116457541): inhibitor of nuclear factor kappa-B kinase subunit epsilon [K07211; EC 2.7.11.10]
- NEK7 (116457548): serine/threonine-protein kinase Nek7 [K20876; EC 2.7.11.34]
- TRAF5 (116457552): TNF receptor-associated factor 5 [K09849]
- RNASEL (116457570): 2-5A-dependent ribonuclease [K01165]
- MAP1LC3C (116457645): microtubule-associated proteins 1A/1B light chain 3C [K10435]
- NLRP3 (116457664): NACHT, LRR and PYD domains-containing protein 3 [K12800]
- JAK1 (116457829): tyrosine-protein kinase JAK1 isoform X1 [K11217; EC 2.7.10.2]
- 116457855: toll-like receptor adapter molecule 1 [K05842]
- YWHAE (116458285): 14-3-3 protein epsilon [K06630]
- 116458330: interferon alpha [K05414]
- 116458331: interferon alpha [K05414]
- 116458332: interferon alpha [K05414]
- NLRP1 (116458363): NACHT, LRR and PYD domains-containing protein 1 [K12798]
- MAPK12 (116458518): mitogen-activated protein kinase 12 isoform X2 [K04441; EC 2.7.11.24]
- MAPK11 (116458519): mitogen-activated protein kinase 11 isoform X1 [K04441; EC 2.7.11.24]
- 116458527: interferon alpha [K05414]
- DHX33 (116458608): ATP-dependent RNA helicase DHX33 isoform X1 [K17820; EC 5.6.2.6]
- 116458611: interferon alpha [K05414]
- 116458660: interferon alpha [K05414]
- TAB1 (116458812): TGF-beta-activated kinase 1 and MAP3K7-binding protein 1 isoform X2 [K04403]
- IFNB1 (116458843): interferon beta [K05415]
- TXN2 (116458929): thioredoxin, mitochondrial [K03671]
- TRPV2 (116459027): transient receptor potential cation channel subfamily V member 2 [K04971]
- 116459062: microtubule-associated proteins 1A/1B light chain 3B [K10435]
- MAPK1 (116459126): mitogen-activated protein kinase 1 [K04371; EC 2.7.11.24]
- GABARAP (116459322): gamma-aminobutyric acid receptor-associated protein [K08341]
- MAPK14 (116459642): mitogen-activated protein kinase 14 isoform X1 [K04441; EC 2.7.11.24]
- MAPK13 (116459649): mitogen-activated protein kinase 13 [K04441; EC 2.7.11.24]
- ITPR3 (116459671): inositol 1,4,5-trisphosphate receptor type 3 isoform X1 [K04960]
- RIPK1 (116459720): receptor-interacting serine/threonine-protein kinase 1 isoform X1 [K02861; EC 2.7.11.1]
- VDAC2 (116459956): voltage-dependent anion-selective channel protein 2 [K15040]
- TNF (116460115): tumor necrosis factor isoform X2 [K03156]
- HSP90AB1 (116460213): heat shock protein HSP 90-beta [K04079]
- GPSM3 (116460321): G-protein-signaling modulator 3 [K15838]
- MAPK8 (116460769): mitogen-activated protein kinase 8 isoform X1 [K04440; EC 2.7.11.24]
- RBCK1 (116461172): ranBP-type and C3HC4-type zinc finger-containing protein 1 isoform X1 [K10630; EC 2.3.2.31]
- PLCB4 (116461202): 1-phosphatidylinositol 4,5-bisphosphate phosphodiesterase beta-4 isoform X1 [K05858; EC 3.1.4.11]
- BCL2L1 (116461353): bcl-2-like protein 1 isoform X1 [K04570]
- PLCB1 (116461370): 1-phosphatidylinositol 4,5-bisphosphate phosphodiesterase beta-1 isoform X2 [K05858; EC 3.1.4.11]
- MAVS (116461432): mitochondrial antiviral-signaling protein [K12648]
- MAP1LC3A (116461498): microtubule-associated proteins 1A/1B light chain 3A [K10435]
- IKBKB (116461632): inhibitor of nuclear factor kappa-B kinase subunit beta isoform X1 [K07209; EC 2.7.11.10]
- VDAC3 (116461833): voltage-dependent anion-selective channel protein 3 isoform X1 [K15041]
- MEFV (116462414): pyrin [K12803]
- NAIP (116462608): baculoviral IAP repeat-containing protein 1 [K12807]
- ERBIN (116462762): erbin isoform X2 [K12796]
- MAPK10 (116463128): mitogen-activated protein kinase 10 isoform X1 [K04440; EC 2.7.11.24]
- 116463159: TAK1-binding protein 2 [K04404]
- 116463202: TAK1-binding protein 2 [K04404]
- 116463324: gamma-aminobutyric acid receptor-associated protein-like 3 [K08341]
- 116463648: gamma-aminobutyric acid receptor-associated protein-like 3 [K08341]
- 116463675: calcium uniporter protein, mitochondrial [K20858]
- 116463690: calcium uniporter protein, mitochondrial [K20858]
- 116463836: thyroid receptor-interacting protein 6 [K12792]
- 116463863: thyroid receptor-interacting protein 6 [K12792]
- 116464371: beta-defensin 103A-like [K23126]
- IKBKG (116464818): NF-kappa-B essential modulator isoform X2 [K07210]
- 116464828: serine/threonine-protein kinase N2-like [K23691; EC 2.7.11.13]
- 116465256: serine/threonine-protein kinase N2-like [K23691; EC 2.7.11.13]
- ANTXR2 (116466466): anthrax toxin receptor 2 isoform X1 [K20909]
- NLRP6 (116466560): NACHT, LRR and PYD domains-containing protein 6 isoform X1 [K20863]
- IRF7 (116466580): interferon regulatory factor 7 isoform X1 [K09447]
- ITPR1 (116466681): inositol 1,4,5-trisphosphate receptor type 1 isoform X1 [K04958]
- 116466686: thioredoxin [K03671]
- CASR (116466872): extracellular calcium-sensing receptor isoform X1 [K04612]
- 116466971: C-X-C motif chemokine 1/2/3 [K05505]
- CXCL8 (116467002): interleukin-8 [K10030]
- SUGT1 (116467322): protein SGT1 homolog [K12795]
- 116467394: serine/threonine-protein kinase N2-like [K23691; EC 2.7.11.13]
- 116467486: serine/threonine-protein kinase N2-like [K23691; EC 2.7.11.13]
- PYDC5 (116467911): LOW QUALITY PROTEIN: pyrin domain-containing protein 5 [K20916]
- TXNIP (116468014): thioredoxin-interacting protein [K20910]
- 116468372: LOW QUALITY PROTEIN: ATP-dependent RNA helicase DHX33-like [K17820; EC 5.6.2.6]
- BCL2 (116468493): apoptosis regulator Bcl-2 [K02161]
- PLCB3 (116468938): 1-phosphatidylinositol 4,5-bisphosphate phosphodiesterase beta-3 [K05858; EC 3.1.4.11]
- RELA (116469011): transcription factor p65 isoform X1 [K04735]
- FADD (116469121): FAS-associated death domain protein [K02373]
- AIM2 (116469241): interferon-inducible protein AIM2 [K12966]
- 116469242: gamma-interferon-inducible protein 16 [K20914]
- 116469279: transforming protein RhoA-like [K04513]
- MAP3K7 (116469793): mitogen-activated protein kinase kinase kinase 7 isoform X1 [K04427; EC 2.7.11.25]
- GBP4 (116469798): guanylate-binding protein 4 [K20899]
- GBP5 (116469799): guanylate-binding protein 5 isoform X1 [K20898]
- GBP7 (116469801): guanylate-binding protein 7 [K20899]
- 116469802: guanylate-binding protein 1/3/4/7 [K20899]
- 116469803: guanylate-binding protein 1/3/4/7 [K20899]
- PKN2 (116469808): serine/threonine-protein kinase N2 isoform X1 [K23691; EC 2.7.11.13]
- MAPK3 (116470222): mitogen-activated protein kinase 3 [K04371; EC 2.7.11.24]
- 116470416: defensin beta 4A [K21100]
- ATG5 (116470420): autophagy protein 5 isoform X1 [K08339]
- 116470716: cytochrome b-245 light chain [K08009]
- MAP1LC3B (116470731): microtubule-associated proteins 1A/1B light chain 3B isoform X1 [K10435]
- GABARAPL2 (116470809): gamma-aminobutyric acid receptor-associated protein-like 2 [K08341]
- ATG12 (116470919): ubiquitin-like protein ATG12 isoform X2 [K08336]
- PYCARD (116471192): apoptosis-associated speck-like protein containing a CARD [K12799]
- PYDC1 (116471194): LOW QUALITY PROTEIN: pyrin domain-containing protein 1 [K12802]
- NOD2 (116471250): nucleotide-binding oligomerization domain-containing protein 2 [K10165]
- VDAC1 (116471501): voltage-dependent anion-selective channel protein 1 [K05862]
- STING1 (116471574): stimulator of interferon genes protein isoform X1 [K12654]
- IRGM (116471725): immunity-related GTPase family M protein [K14139; EC 3.6.5.-]
- 116471919: LOW QUALITY PROTEIN: lys-63-specific deubiquitinase BRCC36 [K11864; EC 3.4.19.-]
- MAPK9 (116471970): mitogen-activated protein kinase 9 isoform X1 [K04440; EC 2.7.11.24]
- CAMP (116472331): cathelicidin antimicrobial peptide [K13916]
- 116472391: defensin, alpha [K05230]
- 116472392: defensin, alpha [K05230]
- 116472393: defensin, alpha [K05230]
- DEFA6 (116472394): defensin-6 [K05230]
- GABARAPL1 (116472669): gamma-aminobutyric acid receptor-associated protein-like 1 [K08341]
- ITPR2 (116472793): inositol 1,4,5-trisphosphate receptor type 2 [K04959]
- DNM1L (116472822): dynamin-1-like protein isoform X1 [K17065; EC 3.6.5.5]
- TNFAIP3 (116472893): tumor necrosis factor alpha-induced protein 3 isoform X1 [K11859; EC 3.4.19.12]
- PRKCD (116473376): protein kinase C delta type [K06068; EC 2.7.11.13]
- RHOA (116473478): transforming protein RhoA [K04513]
- MYD88 (116473667): myeloid differentiation primary response protein MyD88 isoform X1 [K04729]
- CTSB (116473814): cathepsin B isoform X1 [K01363; EC 3.4.22.1]
- 116473839: defensin, alpha [K05230]
- 116474482: C-C motif chemokine 2 isoform X1 [K14624]
- CCL5 (116474527): C-C motif chemokine 5 [K12499]
- 116475080: C-X-C motif chemokine 1/2/3 [K05505]
- CXCL1 (116475085): growth-regulated alpha protein [K05505]
- TXN (116475533): thioredoxin [K03671]
- TLR4 (116475593): toll-like receptor 4 isoform X1 [K10160]
- GPRC6A (116475834): G-protein coupled receptor family C group 6 member A isoform X1 [K04622]
- CARD9 (116475862): caspase recruitment domain-containing protein 9 [K12794]
- TRAF2 (116475877): TNF receptor-associated factor 2 isoform X3 [K03173; EC 2.3.2.27]
- 116476195: caspase 12 [K04741; EC 3.4.22.-]
- TRAF6 (116476347): TNF receptor-associated factor 6 [K03175; EC 2.3.2.27]
- PANX1 (116476818): pannexin-1 [K03443]
- BIRC3 (116476859): baculoviral IAP repeat-containing protein 3 [K16060]
- BIRC2 (116476860): baculoviral IAP repeat-containing protein 2 isoform X1 [K16060]
- 116476873: caspase-4 [K04394; EC 3.4.22.57, 3.4.22.64]
- 116476875: caspase-5 isoform X1 [K04395; EC 3.4.22.58]
- 116476876: caspase-1 isoform X1 [K01370; EC 3.4.22.36]
- IL18 (116476942): interleukin-18 [K05482]
- NLRX1 (116477052): NLR family member X1 isoform X1 [K12653]
- P2RX7 (116477795): P2X purinoceptor 7 [K05220]
- OAS3 (116477889): 2'-5'-oligoadenylate synthase 3 isoform X2 [K14216; EC 2.7.7.84]
- OAS2 (116477890): 2'-5'-oligoadenylate synthase 2 [K14216; EC 2.7.7.84]
- OAS1 (116477891): 2'-5'-oligoadenylate synthase 1 isoform X1 [K14216; EC 2.7.7.84]
- IRF3 (116478197): interferon regulatory factor 3 isoform X1 [K05411]
- CARD8 (116478265): caspase recruitment domain-containing protein 8 isoform X1 [K12801]
- TYK2 (116478444): non-receptor tyrosine-protein kinase TYK2 isoform X1 [K11219; EC 2.7.10.2]
- NLRP7 (116479187): NACHT, LRR and PYD domains-containing protein 7 isoform X1 [K20864]
- PKN1 (116479519): serine/threonine-protein kinase N1 [K06071; EC 2.7.11.13]
- 116479588: LOW QUALITY PROTEIN: E3 ubiquitin-protein ligase XIAP-like [K04725; EC 2.3.2.27]
- 116479655: microtubule-associated proteins 1A/1B light chain 3B-like [K10435]
- NLRP12 (116479703): NACHT, LRR and PYD domains-containing protein 12 isoform X2 [K20865]
- PYDC2 (116480131): LOW QUALITY PROTEIN: pyrin domain-containing protein 2 [K20911]
- NLRC4 (116480547): NLR family CARD domain-containing protein 4 [K12805]
- NFKBIB (116480724): NF-kappa-B inhibitor beta isoform X1 [K02581]
- TBK1 (116480802): serine/threonine-protein kinase TBK1 isoform X2 [K05410; EC 2.7.11.10]
- STAT2 (116480910): signal transducer and activator of transcription 2 isoform X1 [K11221]
- IRAK4 (116481090): interleukin-1 receptor-associated kinase 4 isoform X1 [K04733; EC 2.7.11.1]
- TRPM7 (116481437): transient receptor potential cation channel subfamily M member 7 isoform X3 [K04982; EC 2.7.11.1]
- IFNAR1 (116481707): interferon alpha/beta receptor 1 [K05130]
- PLCB2 (116481969): 1-phosphatidylinositol 4,5-bisphosphate phosphodiesterase beta-2 isoform X6 [K05858; EC 3.1.4.11]
- TP53BP1 (116482070): TP53-binding protein 1 isoform X1 [K20915]
- TRPM2 (116482271): LOW QUALITY PROTEIN: transient receptor potential cation channel subfamily M member 2 [K04977; EC 3.6.1.13]
- PSTPIP1 (116482563): proline-serine-threonine phosphatase-interacting protein 1 [K12804]
- IFNAR2 (116482629): interferon alpha/beta receptor 2 isoform X1 [K05131]
- 116482881: thioredoxin [K03671]
- ANTXR1 (116483057): anthrax toxin receptor 1 isoform X1 [K20909]
- IL1B (116483283): interleukin-1 beta [K04519]
- NFKB1 (116483343): nuclear factor NF-kappa-B p105 subunit isoform X1 [K02580]
- TICAM1 (116483533): TIR domain-containing adapter molecule 1 [K05842]
- XIAP (116484196): E3 ubiquitin-protein ligase XIAP [K04725; EC 2.3.2.27]
- NFKBIA (116484638): NF-kappa-B inhibitor alpha [K04734]
- RNF31 (116484958): E3 ubiquitin-protein ligase RNF31 isoform X1 [K11974; EC 2.3.2.31]
- IRF9 (116484959): interferon regulatory factor 9 [K04693]
- RIPK3 (116484981): receptor-interacting serine/threonine-protein kinase 3 [K08847; EC 2.7.11.1]
- 116485115: thioredoxin [K03671]
- CHUK (116485121): inhibitor of nuclear factor kappa-B kinase subunit alpha isoform X1 [K04467; EC 2.7.11.10]
- HSP90AA1 (116485178): heat shock protein HSP 90-alpha isoform X1 [K04079]
- TRAF3 (116485188): TNF receptor-associated factor 3 isoform X1 [K03174]
- ATG16L1 (116810051): autophagy-related protein 16-1 isoform X1 [K17890]
- CASP8 (116810454): caspase-8 isoform X1 [K04398; EC 3.4.22.61]
- STAT1 (116810529): signal transducer and activator of transcription 1-alpha/beta [K11220]
- TANK (116810749): TRAF family member-associated NF-kappa-B activator isoform X1 [K12650]
- BRCC3 (116811225): lys-63-specific deubiquitinase BRCC36 [K11864; EC 3.4.19.-]
- TAB3 (116811588): TGF-beta-activated kinase 1 and MAP3K7-binding protein 3 isoform X2 [K12793]
- CYBB (116811598): cytochrome b-245 heavy chain isoform X1 [K21421; EC 1.-.-.-]
- 116811837: voltage-dependent anion channel protein 1 [K05862]
- NOD1 (116812602): nucleotide-binding oligomerization domain-containing protein 1 isoform X1 [K08727]
- MFN2 (116812936): mitofusin-2 [K06030; EC 3.6.5.-]
- IL6 (116813186): interleukin-6 isoform X1 [K05405]
- RIPK2 (116813394): receptor-interacting serine/threonine-protein kinase 2 [K08846; EC 2.7.11.1]
- GSDMD (116813661): gasdermin-D [K20917]
- SHARPIN (116813688): sharpin isoform X1 [K20894]
- NAMPT (116814220): nicotinamide phosphoribosyltransferase [K03462; EC 2.4.2.12]

Compounds on the reference map, across all species
ATP; Calcium cation; L-Homocysteine; Potassium cation; Nitric oxide; D-myo-Inositol 1,4,5-trisphosphate

Related pathways
- MAPK signaling pathway; NF-kappa B signaling pathway; Autophagy - animal; Toll-like receptor signaling pathway
